A KEGG organism pathway
Organism: Mycolicibacterium smegmatis MC2 155 (Prokaryotes > Bacteria > Actinomycetota > Mycolicibacterium)
Projected from a reference pathway through KEGG orthologs, so not all of it need apply to this organism.

## Reaction sequence 1 (genes listed for only part of it)
Step 1: Catechol => cis,cis-Muconate. Catechol + Oxygen <=> cis,cis-Muconate (R00817, EC 1.13.11.1). Catalysed by catechol 1,2-dioxygenase: LJ00_09540.
Step 2: cis,cis-Muconate <=> (S)-5-Oxo-2,5-dihydrofuran-2-acetate. Reaction R06989. No gene is listed for this step.
Step 3: (S)-5-Oxo-2,5-dihydrofuran-2-acetate <=> 2-Oxo-2,3-dihydrofuran-5-acetate (R06990, EC 5.3.3.4). Catalysed by muconolactone D-isomerase: LJ00_09545, LJ00_20080.
Step 4: 2-Oxo-2,3-dihydrofuran-5-acetate => 3-Oxoadipate. 2-Oxo-2,3-dihydrofuran-5-acetate + H2O <=> 3-Oxoadipate (R02991, EC 3.1.1.24). Catalysed by 3-oxoadipate enol-lactonase: LJ00_09470.

## Further reactions
- Cyclohexane-1-carboxylate => Cyclohexane-1-carbonyl-CoA. Cyclohexane-1-carboxylate + CoA + ATP <=> Cyclohexane-1-carbonyl-CoA + AMP + Diphosphate (R05620, EC 6.2.1.-). Catalysed by cyclohexanecarboxylate-CoA ligase: LJ00_20395.
- 2-Hydroxycyclohexane-1-carbonyl-CoA => 2-Oxocyclohexane-1-carbonyl-CoA. 2-Hydroxycyclohexane-1-carbonyl-CoA + NAD+ <=> 2-Oxocyclohexane-1-carbonyl-CoA + NADH + H+ (R05582, EC 1.1.1.-). Catalysed by 2-hydroxycyclohexanecarboxyl-CoA dehydrogenase: LJ00_01475, LJ00_02610, LJ00_21670, LJ00_23740, LJ00_29505, LJ00_32320.
- Cyclohexane-1-carboxylate => trans-4-Hydroxycyclohexanecarboxylate. Cyclohexane-1-carboxylate + 2 Reduced ferredoxin + Oxygen + 2 H+ <=> trans-4-Hydroxycyclohexanecarboxylate + 2 Oxidized ferredoxin + H2O (R13327, EC 1.14.15.40). Catalysed by 3-phenylpropionate/trans-cinnamate dioxygenase ferredoxin reductase component: LJ00_07295, LJ00_17885.
- 2-Hydroxy-2,4-pentadienoate => 4-Hydroxy-2-oxopentanoate. 2-Hydroxy-2,4-pentadienoate + H2O <=> 4-Hydroxy-2-oxopentanoate (R02601, EC 4.2.1.80). Catalysed by 2-keto-4-pentenoate hydratase: LJ00_29370.
- 4-Hydroxy-2-oxopentanoate => Acetaldehyde + Pyruvate. Acetaldehyde + Pyruvate <=> 4-Hydroxy-2-oxopentanoate (R00750, EC 4.1.3.39). Catalysed by 4-hydroxy 2-oxovalerate aldolase: LJ00_20580, LJ00_29360.
- Acetaldehyde <=> Acetyl-CoA. Acetaldehyde + CoA + NAD+ <=> Acetyl-CoA + NADH + H+ (R00228, EC 1.2.1.10). Catalysed by acetaldehyde dehydrogenase: LJ00_20575, LJ00_29365.
- Benzene-1,2,4-triol => 3-Hydroxy-cis,cis-muconate. Benzene-1,2,4-triol + Oxygen <=> 3-Hydroxy-cis,cis-muconate (R04061, EC 1.13.11.37). Catalysed by hydroxyquinol 1,2-dioxygenase: LJ00_20060, LJ00_33170.
- 2-Maleylacetate => 3-Oxoadipate. 3-Oxoadipate + NAD+ <=> 2-Maleylacetate + NADH + H+ (R02988, EC 1.3.1.32). Catalysed by maleylacetate reductase: LJ00_33165.
- 3-Oxoadipyl-CoA => Succinyl-CoA + Acetyl-CoA. Succinyl-CoA + Acetyl-CoA <=> CoA + 3-Oxoadipyl-CoA (R00829, EC 2.3.1.16). Catalysed by acetyl-CoA acyltransferase: LJ00_14990, LJ00_23905, LJ00_25715, LJ00_29645, LJ00_29705.
- 2-Maleylacetate => 3-Oxoadipate. 3-Oxoadipate + NADP+ <=> 2-Maleylacetate + NADPH + H+ (R02989, EC 1.3.1.32). Catalysed by maleylacetate reductase: LJ00_33165.
- 3,4-Dihydroxybenzoate => 3-Carboxy-cis,cis-muconate. 3,4-Dihydroxybenzoate + Oxygen <=> 3-Carboxy-cis,cis-muconate (R01631, EC 1.13.11.3). Catalysed by protocatechuate 3,4-dioxygenase, alpha subunit: LJ00_12950; protocatechuate 3,4-dioxygenase, beta subunit: LJ00_12945.
- 3-Carboxy-cis,cis-muconate => 2-Carboxy-2,5-dihydro-5-oxofuran-2-acetate. 2-Carboxy-2,5-dihydro-5-oxofuran-2-acetate <=> 3-Carboxy-cis,cis-muconate (R03307, EC 5.5.1.2). Catalysed by 3-carboxy-cis,cis-muconate cycloisomerase: LJ00_12955.
- 2-Carboxy-2,5-dihydro-5-oxofuran-2-acetate <=> 2-Oxo-2,3-dihydrofuran-5-acetate. 2-Carboxy-2,5-dihydro-5-oxofuran-2-acetate <=> 2-Oxo-2,3-dihydrofuran-5-acetate + CO2 (R03470, EC 4.1.1.44). Catalysed by 4-carboxymuconolactone decarboxylase: LJ00_12595, LJ00_12960, LJ00_23935, LJ00_28750, LJ00_28960, LJ00_30415, LJ00_32310, LJ00_33585.
- Parapyruvate => Pyruvate. Parapyruvate <=> 2 Pyruvate (R00008, EC 4.1.3.17). Catalysed by 4-hydroxy-4-methyl-2-oxoglutarate aldolase: LJ00_03505.
- Pimeloyl-CoA => 6-Carboxyhex-2-enoyl-CoA. Pimeloyl-CoA + NAD+ <=> 6-Carboxyhex-2-enoyl-CoA + NADH + H+ (R05311, EC 1.3.1.62). Catalysed by pimeloyl-CoA dehydrogenase large subunit: LJ00_32185; pimeloyl-CoA dehydrogenase small subunit: LJ00_32190.
- 3-Hydroxypimeloyl-CoA => 3-Oxopimeloyl-CoA. 3-Hydroxypimeloyl-CoA + NAD+ <=> 3-Oxopimeloyl-CoA + NADH + H+ (R05305, EC 1.1.1.35). Catalysed by 3-hydroxyacyl-CoA dehydrogenase / enoyl-CoA hydratase / 3-hydroxybutyryl-CoA epimerase: LJ00_28285.
- 3-Oxopimeloyl-CoA => Glutaryl-CoA. 3-Oxopimeloyl-CoA + CoA <=> Glutaryl-CoA + Acetyl-CoA (R05586, EC 2.3.1.16). Catalysed by acetyl-CoA acyltransferase: LJ00_14990, LJ00_23905, LJ00_25715, LJ00_29645, LJ00_29705.
- Glutaryl-CoA => Crotonoyl-CoA. Glutaryl-CoA + Electron-transferring flavoprotein <=> Crotonoyl-CoA + Reduced electron-transferring flavoprotein + CO2 (R02488, EC 1.3.8.6). Catalysed by glutaryl-CoA dehydrogenase: LJ00_12275, LJ00_26045, LJ00_33045.
- Crotonoyl-CoA => (S)-3-Hydroxybutanoyl-CoA. (S)-3-Hydroxybutanoyl-CoA <=> Crotonoyl-CoA + H2O (R03026, EC 4.2.1.17). Catalysed by enoyl-CoA hydratase: LJ00_05205, LJ00_11575, LJ00_15610, LJ00_23285, LJ00_26095; 3-hydroxyacyl-CoA dehydrogenase / enoyl-CoA hydratase / 3-hydroxybutyryl-CoA epimerase: LJ00_28285.
- (S)-3-Hydroxybutanoyl-CoA => Acetoacetyl-CoA. (S)-3-Hydroxybutanoyl-CoA + NADP+ <=> Acetoacetyl-CoA + NADPH + H+ (R01976, EC 1.1.1.157). Catalysed by 3-hydroxybutyryl-CoA dehydrogenase: LJ00_04530, LJ00_20385, LJ00_20410, LJ00_20415, LJ00_33555.
- Acetoacetyl-CoA => Acetyl-CoA. 2 Acetyl-CoA <=> CoA + Acetoacetyl-CoA (R00238, EC 2.3.1.16, 2.3.1.9). Catalysed by acetyl-CoA C-acetyltransferase: LJ00_29645, LJ00_29705, LJ00_01865, LJ00_09465, LJ00_10990, LJ00_11070, LJ00_11130, LJ00_17945, LJ00_24330, LJ00_26075, LJ00_27295, LJ00_27730, LJ00_28290, LJ00_29290; acetyl-CoA acyltransferase: LJ00_14990, LJ00_23905, LJ00_25715, LJ00_29645, LJ00_29705.
- 4-Carboxy-4-hydroxy-2-oxoadipate <=> Oxaloacetate + Pyruvate (R00350, EC 4.1.3.17). Catalysed by 4-hydroxy-4-methyl-2-oxoglutarate aldolase: LJ00_03505.
- Benzoate => (1R,6S)-1,6-Dihydroxycyclohexa-2,4-diene-1-carboxylate. Benzoate + NADH + H+ + Oxygen <=> (1R,6S)-1,6-Dihydroxycyclohexa-2,4-diene-1-carboxylate + NAD+ (R05621, EC 1.14.12.10). Catalysed by benzoate/toluate 1,2-dioxygenase subunit alpha: LJ00_09525; benzoate/toluate 1,2-dioxygenase subunit beta: LJ00_09520; benzoate/toluate 1,2-dioxygenase reductase component: LJ00_09515.
- Benzoate => (1R,6S)-1,6-Dihydroxycyclohexa-2,4-diene-1-carboxylate. Benzoate + NADPH + H+ + Oxygen <=> (1R,6S)-1,6-Dihydroxycyclohexa-2,4-diene-1-carboxylate + NADP+ (R05622, EC 1.14.12.10). Catalysed by benzoate/toluate 1,2-dioxygenase subunit alpha: LJ00_09525; benzoate/toluate 1,2-dioxygenase subunit beta: LJ00_09520; benzoate/toluate 1,2-dioxygenase reductase component: LJ00_09515.

This pathway is Benzoate degradation - Mycolicibacterium smegmatis MC2 155.
KEGG pathway msb00362
Class: Metabolism > Xenobiotics biodegradation and metabolism
